MapMan bin: Multi-process regulation > ppGpp (hyperphosphorylated guanylate) signalling > bifunctional ppGpp synthetase and hydrolase (RSH)
Species: Lactuca sativa
Database: MapMan bin assignment (PLAZA 5.0)
Identifier: 27.13.2
Parent bin: Multi-process regulation > ppGpp (hyperphosphorylated guanylate) signalling

Genes assigned to this bin (2):
- Lsat_1_v5_gn_1_38241
- Lsat_1_v5_gn_4_93201
